Pathway: Viral life cycle - HIV-1 - Pantherophis guttatus (corn snake)
KEGG pathway pgut03250
Organism: Pantherophis guttatus (corn snake) (Eukaryotes > Animals > Reptiles > Squamata)
The steps and any description are KEGG's general ones. This genome's genes are matched to them by orthology.
Class: Genetic Information Processing > Information processing in viruses

[Interactions and regulation (reference wiring, genes placed by orthology)]
- HGS binds TSG101.
- PPIA/117673849 [PPIA] binds TNPO3.
- TNPO3 binds CPSF6/CPSF7.
- CPSF6/CPSF7 binds TNPO3.
- TNPO3 binds PPIA/117673849 [PPIA].
- RAN binds XPO1.
- AFF4 binds CDK9, CCNT1/CCNT2, ELL/ELL2 and MLLT3/MLLT1/117656222 [MLLT1_3].
- CDK9 phosphorylates NELFA group (NELFA, NELFB, NELFCD, NELFE) and SUPT4H1/SUPT5H.

[Genes]
- FURIN (117676228): furin isoform X1 [K01349; EC 3.4.21.75]
- CDK9 (117659506): cyclin-dependent kinase 9 [K02211; EC 2.7.11.22, 2.7.11.23]
- 117673849: peptidyl-prolyl cis-trans isomerase A-like [K03767; EC 5.2.1.8]
- PPIA (117677043): peptidyl-prolyl cis-trans isomerase A [K03767; EC 5.2.1.8]
- 132710219: C-C chemokine receptor type 5-like [K04180]
- CXCR4 (117669696): C-X-C chemokine receptor type 4 [K04189]
- EP300 (117655439): histone acetyltransferase p300 isoform X2 [K04498; EC 2.3.1.48]
- CREBBP (117679430): CREB-binding protein isoform X1 [K04498; EC 2.3.1.48]
- KAT2B (117655129): histone acetyltransferase KAT2B isoform X3 [K06062; EC 2.3.1.48]
- KAT2A (117665014): histone acetyltransferase KAT2A [K06062; EC 2.3.1.48]
- CD4 (117661814): T-cell surface glycoprotein CD4 [K06454]
- RAN (117658004): GTP-binding nuclear protein Ran [K07936]
- PIN1 (117666588): peptidyl-prolyl cis-trans isomerase NIMA-interacting 1 isoform X1 [K09578; EC 5.2.1.8]
- MAP1S (117670584): microtubule-associated protein 1S isoform X1 [K10429]
- MAP1A (117676223): microtubule-associated protein 1A isoform X1 [K10429]
- MAP1B (117679324): microtubule-associated protein 1B [K10429]
- SMARCB1 (117677968): SWI\/SNF-related matrix-associated actin-dependent regulator of chromatin subfamily B member 1 [K11648]
- RGPD4 (117666627): E3 SUMO-protein ligase RanBP2 [K12172; EC 2.3.2.-]
- HGS (117663030): hepatocyte growth factor-regulated tyrosine kinase substrate isoform X1 [K12182]
- TSG101 (117665260): tumor susceptibility gene 101 protein isoform X1 [K12183]
- CHMP4B (117663681): charged multivesicular body protein 4b [K12194]
- 117660052: charged multivesicular body protein 6-like [K12195]
- CHMP6 (117662992): charged multivesicular body protein 6 [K12195]
- 132709579: charged multivesicular body protein 6-like [K12195]
- VPS4A (117671060): vacuolar protein sorting-associated protein 4A [K12196]
- VPS4B (117674758): vacuolar protein sorting-associated protein 4B [K12196]
- 117656158: programmed cell death 6-interacting protein isoform X2 [K12200]
- PDCD6IP (132710261): programmed cell death 6-interacting protein isoform X1 [K12200]
- XPO1 (117671477): exportin-1 [K14290]
- NUP153 (117672499): nuclear pore complex protein Nup153 [K14296]
- CPSF6 (117655375): cleavage and polyadenylation specificity factor subunit 6/7 [K14398]
- CPSF7 (117667040): cleavage and polyadenylation specificity factor subunit 6/7 [K14398]
- MX1 (117669471): interferon-induced GTP-binding protein Mx [K14754]
- SUPT4H1 (117667553): transcription elongation factor SPT4 [K15171]
- SUPT5H (117677757): transcription elongation factor SPT5 isoform X1 [K15172]
- NELFA (117664726): negative elongation factor A [K15179]
- NELFA (132710438): negative elongation factor A [K15179]
- NELFB (117670267): negative elongation factor B [K15180]
- NELFCD (117674883): negative elongation factor C\/D isoform X1 [K15181]
- NELFE (117667855): negative elongation factor E isoform X1 [K15182]
- ELL (117677445): RNA polymerase II elongation factor ELL [K15183]
- ELL2 (117679080): RNA polymerase II elongation factor ELL2 [K15183]
- AFF4 (117656513): AF4\/FMR2 family member 4 isoform X1 [K15185]
- 117656222: protein ENL isoform X1 [K15187]
- MLLT3 (117661538): protein AF-9 isoform X1 [K15187]
- MLLT1 (132710523): LOW QUALITY PROTEIN: protein ENL-like [K15187]
- CCNT1 (117662733): cyclin-T1 isoform X1 [K15188]
- CCNT2 (117669540): cyclin-T2 isoform X1 [K15188]
- TNPO3 (117658992): transportin-3 [K15436]
- BICD1 (117655421): protein bicaudal D homolog 1 isoform X1 [K18739]
- 117675657: protein bicaudal D homolog 1-like [K18739]
- BICD2 (117677215): protein bicaudal D homolog 2 isoform X1 [K18739]
- SAMHD1 (117663702): deoxynucleoside triphosphate triphosphohydrolase SAMHD1 [K22544; EC 3.1.5.-]
- PSIP1 (117661518): PC4 and SFRS1-interacting protein isoform X1 [K25057]
- SERINC5 (117679262): serine incorporator 5 [K25655]
- SERINC3 (117663604): LOW QUALITY PROTEIN: serine incorporator 3 [K25661]
- FEZ1 (117677064): fasciculation and elongation protein zeta-1 isoform X1 [K25663]
- MDFIC (117673565): MyoD family inhibitor domain-containing protein [K27688]
